Organism: Sporolactobacillus laevolacticus DSM 442. Proteins placed by automatic annotation (unreviewed entries).

Member. Genes: P343_11360 (V6IWH4)
  C-terminal L-cysteinyl-[HypE protein] + carbamoyl phosphate + ATP + H2O = C-terminal S-carboxamide-L-cysteinyl-[HypE protein] + AMP + phosphate + diphosphate + H(+) [RHEA:55636]

Pathway: [NiFe] hydrogenase maturation (protein modification) in Sporolactobacillus laevolacticus DSM 442.
